A KEGG organism pathway
Organism: Actibacterium sp. EMB200-NS6 (Prokaryotes > Bacteria > Alphaproteobacteria > Actibacterium)
Derived from the reference map by orthology, which does not show that the pathway is active here.
Only part of this genome's gene assignments is listed here.

## Reactions
Malonyl-CoA + Acyl-carrier protein => Malonyl-[acyl-carrier protein]. Malonyl-CoA + Acyl-carrier protein <=> CoA + Malonyl-[acyl-carrier protein] (R01626, EC 2.3.1.39). Catalysed by [acyl-carrier-protein] S-malonyltransferase: TQ29_08075.
Apo-[acyl-carrier protein] => Acyl-carrier protein. CoA + Apo-[acyl-carrier protein] <=> Adenosine 3',5'-bisphosphate + Acyl-carrier protein (R01625, EC 2.7.8.7). Catalysed by holo-[acyl-carrier protein] synthase: TQ29_01710.

This pathway is Mycolic acid biosynthesis - Actibacterium sp. EMB200-NS6.
KEGG pathway con00074
Class: Metabolism > Lipid metabolism
